Organism: Maritalea mobilis. Proteins placed by automatic annotation (unreviewed entries).

Sub-pathway: UDP from UMP (UMPK route)
Step 1 of 1: UMP kinase (EC 2.7.4.22). Genes: pyrH (ATL17_0361, A0A4V3DBF6)
  UMP + ATP = UDP + ADP [RHEA:24400]

Sub-pathway: CTP from UDP
Step 2 of 2: CTP synthase (glutamine hydrolyzing) (EC 6.3.4.2). Genes: pyrG (ATL17_0332, A0A4R6VQN5)
  UTP + L-glutamine + ATP + H2O = CTP + L-glutamate + ADP + phosphate + 2 H(+) [RHEA:26426]
  UTP + NH4(+) + ATP = CTP + ADP + phosphate + 2 H(+) [RHEA:16597]
  L-glutamine + H2O = L-glutamate + NH4(+) [RHEA:15889]

Pathway: CTP biosynthesis via de novo pathway (pyrimidine metabolism) in Maritalea mobilis.
